EMBL GEMs Trichococcus collinsii: Amino Acid Metabolism
Organism: Trichococcus collinsii
4 reactions and 5 genes.
The model file names no subsystems; reactions are grouped by the subsystem or pathway that their identifiers have in BiGG, VMH, KEGG or MetaCyc, so a group may be only a fragment of its pathway.

reaction | equation | compartment | EC | gene rule | PMID
ALAD_L: L-alanine dehydrogenase | L-Alanine + H2O + Nicotinamide adenine dinucleotide -> H+ + Nicotinamide adenine dinucleotide - reduced + Ammonium + Pyruvate | cytosol | 1.4.1.1 | WP_086986911.1 | -
CSPMDDH: Carboxyspermidine dehydrogenase | L-Aspartate 4-semialdehyde + H+ + Nicotinamide adenine dinucleotide phosphate - reduced + Putrescine -> H2O + Nicotinamide adenine dinucleotide phosphate + Carboxyspermidine | cytosol | 1.5.1.43 | WP_086987452.1 | -
CSPMDDC: Carboxynorspermidine decarboxylase | H+ + Carboxyspermidine -> CO2 + Spermidine | cytosol | 4.1.1.96 | WP_086987453.1 | -
ORNTAC: Ornithine transacetylase | N2-Acetyl-L-ornithine + L-Glutamate <-> N-Acetyl-L-glutamate + Ornithine | cytosol | 2.3.1.35 | WP_086986363.1 or WP_086986946.1 | -